Cellular responses to stress

Organism: Schizosaccharomyces pombe
Source: Reactome R-SPO-2262752; GO: cellular response to stress (GO:0033554)

Inferred computationally, by protein orthology, from the curated human pathway; names of forms and residue numbers follow that pathway's proteins.

PMID: 15709958

Parent pathway: Cellular responses to stimuli
Contains the pathways:
- Cellular response to mitochondrial stress
- Heme signaling
- Cellular response to starvation
- Mitochondrial unfolded protein response (UPRmt)
- Cellular response to heat stress
- Unfolded Protein Response (UPR)
- HSP90 chaperone cycle for SHRs
- Cellular response to chemical stress
- Cellular Senescence

Genes (sub-pathways included) (122): SPAC14C4.07, SPAC1A6.02, SPAC4F10.18, SPAC890.06, SPBC16E9.15, SPBC1778.05c, SPBC21H7.06c, SPCC63.13, SPCC965.04c, abc2, abc3, alm1, amo1, apc10, apc11, apc2, apc5, bag101, bag102, bip1, byr1, byr2, cdc2, cdc48, clr3, crs1, cta1, cut11, cut20, cut23, cut4, cut9, cyc1, dap1, gsk3, gsk31, gtr1, gtr2, hsf1, ire1, mas5, mip1, mug87, nbs1, npl4, nsp1, nuc2, nup107, nup120, nup131, nup184, nup186, nup189, nup40, nup44, nup45, nup61, nup82, nup85, oma1, pgr1, pop3, psi1, psk1, pss1, rad24, rad25, rad3, rad32, rad50, rae1, rem1, rhb1, sbp1, sck1, sck2, sec13, seh1, sir2, skh1, sks2, sod1, sod2, spm1, srw1, srx1, ssa1, ssa2, ssc1, ssn6, ssz1, sti1, swo1, tef102, tef103, tel1, tif211, tif212, tif213, tor2, tpx1, ubc11, ubc14, ubc4, ubx2, ufd1, vma1, vma10, vma13, vma16, vma2, vma3, vma4, vma5, vma6, vma7, vma8, vma9, vph1, wis1, wos2, zuo1